DHRS7
Organism: Homo sapiens
Evidence: text mining, prediction, high-throughput screens or automatic expansion of pathway diagrams; not curated as such by hand
Identifier: Q9Y394
Protein name: Dehydrogenase/reductase SDR family member 7

Text-mined or predicted regulation:
1. Transcription factors without a cited paper, each regulates transcription of DHRS7: CEBPA, CTCF, ESR1, ETS1, GATA2, GATA3, PRDM14, TAL1, TFAP2C, TP53, ZNF263 [PAZAR, DoRothEA confidence D]; FOXA1 [HOCOMOCO, JASPAR, PAZAR, DoRothEA confidence C]